472705.4 (emmamglass/ProbioticsAndWomensHealth): Histidine metabolism
Organism: Pantoea conspicua
16 reactions and 22 genes.
The model file names no subsystems; reactions are grouped by the subsystem or pathway that their identifiers have in BiGG, VMH, KEGG or MetaCyc, so a group may be only a fragment of its pathway.
The model names genes by KEGG entries, such as pva:Pvag_0644. These are probably homologs, not this organism's own genes.

1. 4,5-Dihydro-4-oxo-5-imidazolepropanoate hydro-lyase (rxn02085_c), EC 4.2.1.49
   4-Imidazolone-5-propanoate <-> H2O + Urocanate  (cytosol)
   Genes: pva:Pvag_0644

2. Phosphoribosyladenosine Triphosphate:Pyrophosphate Phosphoribosyltransferase (rxn19213_c), EC 2.4.2.17
   ATP + PRPP -> PPi + H+ + Phosphoribosyl-ATP  (cytosol)
   Genes: pagg:AL522_16645

3. Phosphoribosyl-Atp Pyrophosphatase (rxn19898_c), EC 3.6.1.31
   Phosphoribosyl-ATP + H2O -> Phosphoribosyl-AMP + PPi + 2 H+  (cytosol)
   Genes: vff:VITFI_CDS0187 or pey:EE896_06885

4. 1-(5-phospho-D-ribosyl)-AMP 1,6-hydrolase (rxn30697_c), EC 3.5.4.19
   H2O + Phosphoribosyl-AMP <-> phosphoribosylformiminoaicar-phosphate  (cytosol)
   Genes: vff:VITFI_CDS0187 or pey:EE896_06885

5. 1-(5-Phosphoribosyl)-5-[(5-Phosphoribosylamino)Methylideneamino]Imidazole-4-Carboxamide Ketol-Isomerase (rxn20608_c), EC 5.3.1.16
   phosphoribosylformiminoaicar-phosphate <-> phosphoribulosylformimino-AICAR-phosphate  (cytosol)
   Genes: asz:ASN_1652 or pagc:BEE12_00385

6. GLUTAMIDOTRANS-RXN (rxn19830_c), EC 2.4.2.-, 4.1.3.-, 4.3.2.10
   phosphoribulosylformimino-AICAR-phosphate + L-Glutamine -> D-erythro-imidazol-glycerol-phosphate + AICAR + L-Glutamate + H+  (cytosol)
   Genes: pey:EE896_06890 or pagc:BEE12_00380 or rsy:RSUY_05230

7. 5-Amino-2-oxopentanoate:2-oxoglutarate aminotransferase (rxn38148_c), EC 2.6.1.9
   L-Glutamate + imidazole acetol-phosphate <-> 2-Oxoglutarate + L-histidinol-phosphate  (cytosol)
   Genes: pagc:BEE12_00370 or cku:UL82_00420

8. HISTIDPHOS-RXN (rxn30698_c), EC 3.1.3.15
   L-histidinol-phosphate + H2O -> L-Histidinol + Phosphate  (cytosol)
   Genes: pey:EE896_06905 or agl:PYTT_2132

9. Histidinol dehydrogenase (rxn19896_c), EC 1.1.1.23
   NAD + L-Histidinol <-> NADH + H+ + L-Histidinal  (cytosol)
   Genes: pva:Pvag_1952 or pagg:AL522_16650

10. Histidinal dehydrogenase (rxn19892_c), EC 1.1.1.23
   L-Histidinal + H2O + NAD <-> NADH + 2 H+ + L-Histidine  (cytosol)
   Genes: pva:Pvag_1952 or pagg:AL522_16650

11. L-Histidine Ammonia-Lyase (Urocanate-Forming) (rxn00867_c), EC 4.3.1.3
   L-Histidine -> Urocanate + NH3  (cytosol)
   Genes: cof:FOZ74_06770 or pva:Pvag_0645

12. N-Formyl-L-glutamate amidohydrolase (rxn00375_c), EC 3.5.1.68
   N-Formyl-L-glutamate + H2O <-> L-Glutamate + Formate  (cytosol)
   Genes: pagc:BEE12_13050

13. D-erythro-1-(Imidazol-4-yl)glycerol 3-phosphate hydro-lyase (rxn30708_c), EC 4.2.1.19
   D-erythro-imidazol-glycerol-phosphate -> imidazole acetol-phosphate + H2O  (cytosol)
   Genes: pey:EE896_06905

14. 4-imidazolone-5-propanoate amidohydrolase (rxn01642_c), EC 3.5.2.7
   H2O + 4-Imidazolone-5-propanoate -> N-Formimino-L-glutamate  (cytosol)
   Genes: pagc:BEE12_13045

15. N-Formimino-L-glutamate iminohydrolase (rxn01640_c), EC 3.5.3.13
   N-Formimino-L-glutamate + H2O <-> N-Formyl-L-glutamate + NH3  (cytosol)
   Genes: pva:Pvag_0648 or mno:Mnod_1040

16. Imidazole acetaldehyde:NAD+ oxidoreductase (rxn32516_c), EC 1.2.1.3
   Imidazole acetaldehyde + H2O + NAD <-> 4-Imidazoleacetate + NADH + 2 H+  (cytosol)
   Genes: pagc:BEE12_00085

Genes: pey:EE896_06890, pagc:BEE12_00380, rsy:RSUY_05230, cof:FOZ74_06770, pva:Pvag_0645, asz:ASN_1652, pagc:BEE12_00385, vff:VITFI_CDS0187, pey:EE896_06885, pva:Pvag_0644, pey:EE896_06905, agl:PYTT_2132, pva:Pvag_0648, mno:Mnod_1040, pagc:BEE12_00370, cku:UL82_00420, pva:Pvag_1952, pagg:AL522_16650, pagg:AL522_16645, pagc:BEE12_13045, pagc:BEE12_13050, pagc:BEE12_00085